KDO(2)-lipid A biosynthesis in Limimaricola soesokkakensis

Class: Glycolipid biosynthesis. Proteins placed by automatic annotation (unreviewed entries).

Other members. Genes: acpP (CLV79_111142, A0A1X6ZUZ1)
